Pathway: Peroxisome - Gluconobacter thailandicus
KEGG pathway gti04146
Organism: Gluconobacter thailandicus (Prokaryotes > Bacteria > Alphaproteobacteria > Gluconobacter)
The steps and any description are KEGG's general ones. This genome's genes are matched to them by orthology.
Class: Cellular Processes > Transport and catabolism

Genes
* FXF46_12830: FAD-dependent oxidoreductase [K00273; EC 1.4.3.3]
* FXF46_05830: catalase [K03781; EC 1.11.1.6]
* FXF46_06160: catalase [K03781; EC 1.11.1.6]
* FXF46_03495: superoxide dismutase family protein [K04565; EC 1.15.1.1]
* FXF46_09165: superoxide dismutase [K04564; EC 1.15.1.1]
